MapMan bin: RNA processing > RNA 3'-end processing > mRNA polyadenylation > Cleavage and Polyadenylation Specificity Factor (CPSF) complex > component CPSF100/Ydh1
Species: Vaccinium macrocarpon
Database: MapMan bin assignment (PLAZA 5.0)
Identifier: 16.3.1.2.2
Parent bin: RNA processing > RNA 3'-end processing > mRNA polyadenylation > Cleavage and Polyadenylation Specificity Factor (CPSF) complex

Genes assigned to this bin (1):
- vmacro06665
